# Predicted complex ARRB1-ARRB2-BRPF1-PLCD4 and others
Organism: Homo sapiens
Complex Portal accession: CPX-19158

Components:
SAG (S-arrestin, UniProt P10523)
ARRB2 (Beta-arrestin-2, UniProt P32121)
ARRB1 (Beta-arrestin-1, UniProt P49407)
BRPF1 (Peregrin, UniProt P55201)
PLCD4 (1-phosphatidylinositol 4,5-bisphosphate phosphodiesterase delta-4, UniProt Q9BRC7)
WDR70 (WD repeat-containing protein 70, UniProt Q9NW82)

hu.MAP: huMAP3_11318.1
Evidence: machine learning method evidence used in automatic assertion (ECO:0008004)